Ribosome - Gluconobacter albidus
KEGG pathway gal03010
Organism: Gluconobacter albidus (Prokaryotes > Bacteria > Alphaproteobacteria > Gluconobacter)
The steps and any description are KEGG's general ones. This genome's genes are matched to them by orthology.
Class: Genetic Information Processing > Translation

## Genes
A0U94_01205: 30S ribosomal protein S1 [K02945]
A0U94_07380: 30S ribosomal protein S2 [K02967]
A0U94_08905: 30S ribosomal protein S3 [K02982]
A0U94_02990: 30S ribosomal protein S4 [K02986]
A0U94_08850: 30S ribosomal protein S5 [K02988]
A0U94_08615: 30S ribosomal protein S6 [K02990]
A0U94_08950: 30S ribosomal protein S7 [K02992]
A0U94_08865: 30S ribosomal protein S8 [K02994]
A0U94_09260: 30S ribosomal protein S9 [K02996]
rpsJ (A0U94_08940): 30S ribosomal protein S10 [K02946]
A0U94_08820: 30S ribosomal protein S11 [K02948]
A0U94_08955: 30S ribosomal protein S12 [K02950]
A0U94_08825: 30S ribosomal protein S13 [K02952]
A0U94_08870: 30S ribosomal protein S14 [K02954]
A0U94_02065: 30S ribosomal protein S15 [K02956]
A0U94_07990: 30S ribosomal protein S16 [K02959]
A0U94_08890: 30S ribosomal protein S17 [K02961]
A0U94_08610: 30S ribosomal protein S18 [K02963]
A0U94_08915: 30S ribosomal protein S19 [K02965]
A0U94_06990: 30S ribosomal protein S20 [K02968]
A0U94_07620: 30S ribosomal protein S21 [K02970]
A0U94_08980: 50S ribosomal protein L1 [K02863]
rplB (A0U94_08920): 50S ribosomal protein L2 [K02886]
A0U94_08935: 50S ribosomal protein L3 [K02906]
A0U94_08930: 50S ribosomal protein L4 [K02926]
A0U94_08875: 50S ribosomal protein L5 [K02931]
A0U94_08860: 50S ribosomal protein L6 [K02933]
A0U94_08970: 50S ribosomal protein L7/L12 [K02935]
A0U94_08605: 50S ribosomal protein L9 [K02939]
A0U94_08975: 50S ribosomal protein L10 [K02864]
A0U94_08985: 50S ribosomal protein L11 [K02867]
A0U94_09265: 50S ribosomal protein L13 [K02871]
A0U94_08885: 50S ribosomal protein L14 [K02874]
A0U94_08840: 50S ribosomal protein L15 [K02876]
A0U94_08900: 50S ribosomal protein L16 [K02878]
A0U94_08810: 50S ribosomal protein L17 [K02879]
A0U94_08855: 50S ribosomal protein L18 [K02881]
A0U94_07975: 50S ribosomal protein L19 [K02884]
rplT (A0U94_08395): 50S ribosomal protein L20 [K02887]
A0U94_07700: 50S ribosomal protein L21 [K02888]
A0U94_08910: 50S ribosomal protein L22 [K02890]
A0U94_08925: 50S ribosomal protein L23 [K02892]
A0U94_08880: 50S ribosomal protein L24 [K02895]
A0U94_13340: 50S ribosomal protein L25/general stress protein Ctc [K02897]
A0U94_07705: 50S ribosomal protein L27 [K02899]
A0U94_07535: 50S ribosomal protein L28 [K02902]
A0U94_08895: 50S ribosomal protein L29 [K02904]
A0U94_08845: 50S ribosomal protein L30 [K02907]
A0U94_06805: 50S ribosomal protein L31 [K02909]
A0U94_07585: 50S ribosomal protein L32 [K02911]
A0U94_06260: 50S ribosomal protein L33 [K02913]
rpmH (A0U94_03235): 50S ribosomal protein L34 [K02914]
A0U94_08400: 50S ribosomal protein L35 [K02916]
A0U94_11170: 50S ribosomal protein L36 [K02919]
A0U94_08195: 16S ribosomal RNA [K01977]
A0U94_00005: 16S ribosomal RNA [K01977]
A0U94_13415: 16S ribosomal RNA [K01977]
A0U94_10395: 16S ribosomal RNA [K01977]
A0U94_14120: 16S ribosomal RNA [K01977]
A0U94_00020: 23S ribosomal RNA [K01980]
A0U94_10380: 23S ribosomal RNA [K01980]
A0U94_13430: 23S ribosomal RNA [K01980]
A0U94_08180: 23S ribosomal RNA [K01980]
A0U94_14135: 23S ribosomal RNA [K01980]
rrf (A0U94_00025): 5S ribosomal RNA [K01985]
rrf (A0U94_08175): 5S ribosomal RNA [K01985]
rrf (A0U94_13435): 5S ribosomal RNA [K01985]
rrf (A0U94_10375): 5S ribosomal RNA [K01985]
